Pathway: Steroid degradation - Arenibacter algicola
KEGG pathway aalg00984
Organism: Arenibacter algicola (Prokaryotes > Bacteria > Bacteroidota > Arenibacter)
Genes are placed on KEGG's reference pathway by orthology. The organism may not use every step.
Class: Metabolism > Xenobiotics biodegradation and metabolism

## Reactions
  3-[(3aS,4S,5R,7aS)-5-Hydroxy-7a-methyl-1-oxooctahydro-1H-inden-4-yl]-3-oxopropanoyl-CoA => Acetyl-CoA + (3aS,4S,5R,7aS)-5-Hydroxy-7a-methyl-1-oxooctahydro-1H-indene-4-carboxyl-CoA. 3-[(3aS,4S,5R,7aS)-5-Hydroxy-7a-methyl-1-oxooctahydro-1H-inden-4-yl]-3-oxopropanoyl-CoA + CoA <=> (3aS,4S,5R,7aS)-5-Hydroxy-7a-methyl-1-oxooctahydro-1H-indene-4-carboxyl-CoA + Acetyl-CoA (R13479, EC 2.3.1.16). Catalysed by acetyl-CoA acyltransferase: fadA (AREALGSMS7_04484).
  9-Carboxy-6-methyl-3,7-dioxononanoyl-CoA => Acetyl-CoA + 7-Carboxy-4-methyl-5-oxoheptanoyl-CoA. 9-Carboxy-6-methyl-3,7-dioxononanoyl-CoA + CoA <=> 7-Carboxy-4-methyl-5-oxoheptanoyl-CoA + Acetyl-CoA (R13483, EC 2.3.1.16). Catalysed by acetyl-CoA acyltransferase: fadA.
  3,24-Dioxocholest-4-en-26-oyl-CoA => Propanoyl-CoA + 3-Oxochol-4-en-24-oyl-CoA. 3,24-Dioxocholest-4-en-26-oyl-CoA + CoA <=> 3-Oxochol-4-en-24-oyl-CoA + Propanoyl-CoA (R13467, EC 2.3.1.16). Catalysed by acetyl-CoA acyltransferase: fadA.
  3,22-Dioxochol-4-en-24-oyl-CoA => Acetyl-CoA + 3-Oxopregnene-20-carboxyl-CoA. 3,22-Dioxochol-4-en-24-oyl-CoA + CoA <=> 3-Oxopregnene-20-carboxyl-CoA + Acetyl-CoA (R13471, EC 2.3.1.16). Catalysed by acetyl-CoA acyltransferase: fadA.
